One subsystem of AGORA2 Actinobacillus pleuropneumoniae serovar 9 str CVJ13261, a genome-scale metabolic model of Actinobacillus pleuropneumoniae serovar 9 str CVJ13261, version 2.01: 26 reactions and 24 genes.

- chorismate + L-glutamine -> 4-amino-4-deoxychorismate + L-glutamate in the cytosol. 4-amino-4-deoxychorismate synthase (EC 2.6.1.85), encoded by 754258.3.1272_22.peg or 754258.3.1274_21.peg. MetaNetX MNXR30623.
- 4-amino-4-deoxychorismate -> 4-Aminobenzoate + proton + Pyruvate in the cytosol. 4-aminobenzoate synthase (EC 4.1.3.38), encoded by 754258.3.1271.peg. MetaNetX MNXR467.
- 2-Amino-4-hydroxy-6-hydroxymethyl-7,8-dihydropteridine + 4-Aminobenzoate -> Dihydropteroate + Water in the cytosol. dihydropteroate synthase (EC 2.5.1.15), encoded by (APPSER9_RS09950 or folP) or aroA. MetaNetX MNXR1587.
- ATP + Dihydropteroate + L-glutamate -> ADP + 7,8-Dihydrofolate + proton + hydrogenphosphate in the cytosol. dihydrofolate synthase (EC 6.3.2.12), encoded by 754258.3.693_11_19.peg. MetaNetX MNXR32670.
- 7,8-Dihydrofolate + Nicotinamide adenine dinucleotide phosphate <-> Folate + Nicotinamide adenine dinucleotide phosphate - reduced in the cytosol. dihydrofolate reductase (EC 1.5.1.3), encoded by APPSER9_RS04620. MetaNetX MNXR2269.
- 7,8-Dihydrofolate + proton + Nicotinamide adenine dinucleotide phosphate - reduced <-> Nicotinamide adenine dinucleotide phosphate + 5,6,7,8-Tetrahydrofolate in the cytosol. Dihydrofolate Reductase (EC 1.5.1.3), encoded by 754258.3.955_12.peg. Rhea 15012; KEGG R00939; MetaNetX MNXR97401.
- 5-formyltetrahydrofolate(2-) + L-glutamate <-> proton + N-Formyl-L-glutamate + 5,6,7,8-Tetrahydrofolate in the cytosol. 5-Formyltetrahydrofolate:L-glutamate N-formiminotransferase, encoded by fmt or APPSER9_RS08480.
- ATP + L-glutamate + 5,6,7,8-Tetrahydrofolate -> ADP + proton + hydrogenphosphate + Tetrahydrofolyl-[Glu](2) in the cytosol. TetrahydrofolateL-glutamate gamma-ligase (ADP-forming) (EC 6.3.2.17), encoded by 754258.3.693_11_19.peg. MetaNetX MNXR82872.
- ATP + Formate + 5,6,7,8-Tetrahydrofolate -> 10-Formyltetrahydrofolate + ADP + hydrogenphosphate in the cytosol. Formate-Tetrahydrofolate Ligase (EC 6.3.2.17), encoded by DRF63_RS02490 or APPSER9_RS02430. MetaNetX MNXR2319.
- 10-Formyltetrahydrofolate + ATP + 4 L-glutamate -> 10-formyltetrahydrofolate-[Glu](5) + ADP + 3 Water + proton + hydrogenphosphate in the cytosol. Folylpolyglutamate Synthetase (10Fthf) (EC 6.3.2.17), encoded by APPSER9_RS03330 and APPSER9_RS03330. MetaNetX MNXR81305.
- Water + 5,10-Methenyltetrahydrofolate <-> 10-Formyltetrahydrofolate + proton in the cytosol. Methenyltetrahydrofolate Cyclohydrolase (EC 3.5.4.9), encoded by (DRF63_RS02490 or APPSER9_RS02430) or (APPSER9_RS04700 and APPSER9_RS04700). Rhea 23703; KEGG R01655; MetaNetX MNXR101748.
- 5-Formiminotetrahydrofolate + L-glutamate <-> N-Formimidoyl-L-glutamate + proton + 5,6,7,8-Tetrahydrofolate in the cytosol. Glutamate formiminotransferase (EC 2.1.2.5) @ Glutamate formyltransferase, encoded by fmt or APPSER9_RS08480. MetaNetX MNXR32839.
- 2-Amino-4-hydroxy-6-hydroxymethyl-7,8-dihydropteridine diphosphate + 4-Aminobenzoate -> Dihydropteroate + Diphosphate in the cytosol. dihydropteroate synthase (EC 2.5.1.15), encoded by 754258.3.2010.peg. MetaNetX MNXR69004.
- 7,8-dihydroneopterin 3-triphosphate(4-) + 3 Water -> Dihydroneopterin + 2 proton + 3 hydrogenphosphate in the cytosol. alkaline phosphatase (Dihydroneopterin) (EC 3.1.3.1), encoded by WP_005610022.1 or APPSER9_RS03880. MetaNetX MNXR603.
- Dihydroneopterin -> 2-Amino-4-hydroxy-6-hydroxymethyl-7,8-dihydropteridine + glycolaldehyde in the cytosol. dihydroneopterin aldolase (EC 4.1.2.25), encoded by 754258.3.1478_7.peg. MetaNetX MNXR1567.
- 2-Amino-4-hydroxy-6-hydroxymethyl-7,8-dihydropteridine + ATP -> 2-Amino-4-hydroxy-6-hydroxymethyl-7,8-dihydropteridine diphosphate + AMP + proton in the cytosol. 2-amino-4-hydroxy-6-hydroxymethyldihydropteridine diphosphokinase (EC 2.7.6.3), encoded by 754258.3.203.peg. MetaNetX MNXR55638.
- meso-2,6-Diaminoheptanedioate + Water + Nicotinamide adenine dinucleotide phosphate <-> proton + L-2-Amino-6-oxopimelate + Nicotinamide adenine dinucleotide phosphate - reduced + Ammonium in the cytosol. Meso-diaminopimelate D-dehydrogenase (EC 1.4.1.16), encoded by 754258.3.1650.peg. MetaNetX MNXR93769.
- 7,8-dihydroneopterin 3-triphosphate(4-) + Water -> Dihydroneopterin monophosphate + proton + Diphosphate in the cytosol. Dihydroneopterin triphosphate pyrophosphatase (EC 3.6.1.-), no gene assigned. MetaNetX MNXR1717.
- Dihydroneopterin monophosphate + Water -> Dihydroneopterin + hydrogenphosphate in the cytosol. Dihydroneopterin monophosphate dephosphorylase (EC 3.6.1.-), no gene assigned. MetaNetX MNXR1716.
- 5-formyltetrahydrofolate(2-) + ATP -> ADP + 5,10-Methenyltetrahydrofolate + hydrogenphosphate in the cytosol. 5-Formethyltetrahydrofolate Cyclo-Ligase (EC 6.3.3.2), encoded by APPSER9_RS00620 or DRF63_RS00575. Rhea 10491; KEGG R02301; MetaNetX MNXR99668.
- 5,10-Methylenetetrahydrofolate + Nicotinamide adenine dinucleotide phosphate <-> 5,10-Methenyltetrahydrofolate + Nicotinamide adenine dinucleotide phosphate - reduced in the cytosol. Methylenetetrahydrofolate Dehydrogenase (NADP) (EC 1.5.1.5), encoded by APPSER9_RS04700 and APPSER9_RS04700. Rhea 22815; KEGG R01220; MetaNetX MNXR101749.
- 5-Methyltetrahydrofolate + Nicotinamide adenine dinucleotide phosphate <-> 2 proton + 5,10-Methylenetetrahydrofolate + Nicotinamide adenine dinucleotide phosphate - reduced in the cytosol. methylenetetrahydrofolate reductase NADPH2 (EC 1.5.1.20), no gene assigned. MetaNetX MNXR3645.
- GTP + Water -> Formamidopyrimidine nucleoside triphosphate in the cytosol. GTP 7, 8-8, 9-Dihydrolase (EC 3.5.4.16), encoded by APPSER9_RS04730. MetaNetX MNXR2834.
- Formamidopyrimidine nucleoside triphosphate + Water -> 2,5-Diaminopyrimidine nucleoside triphosphate + Formate + proton in the cytosol. Formamidopyrimidine Nucleoside Triphosphate 7, 8-8, 9-Dihydrolase (EC 3.5.4.16), encoded by APPSER9_RS04730. MetaNetX MNXR85297.
- 2,5-Diaminopyrimidine nucleoside triphosphate -> 2,5-Diamino-6-(5-triphosphoryl-3,4-trihydroxy-2-oxopentyl)- amino-4-oxopyrimidine in the cytosol. GTP 7, 8-8, 9-Dihydrolase (EC 3.5.4.16), encoded by APPSER9_RS04730. MetaNetX MNXR74388.
- 7,8-dihydroneopterin 3-triphosphate(4-) + Water -> 2,5-Diamino-6-(5-triphosphoryl-3,4-trihydroxy-2-oxopentyl)- amino-4-oxopyrimidine in the cytosol. 2-Amino-4-Hydroxy-6- (Erythro-1, 2, 3-Trihydroxypropyl) Dihydropteridine Triphosphate 7, 8-8, 9-Dihydrolase (EC 3.5.4.16), encoded by APPSER9_RS04730. MetaNetX MNXR74304.

Subsystem: Folate metabolism